Organism: Rhizobium oryziradicis. Proteins placed by automatic annotation (unreviewed entries).

Sub-pathway: 5-oxo-4,5-dihydro-2-furylacetate from catechol
Step 1 of 3: catechol 1,2-dioxygenase (EC 1.13.11.1). Genes: BJF95_04780 (A0A1Q8ZS59)
  catechol + O2 = cis,cis-muconate + 2 H(+) [RHEA:23852]
Step 3 of 3: muconolactone Delta-isomerase (EC 5.3.3.4). Genes: BJF95_04785 (A0A1Q8ZSE4)
  (S)-muconolactone = (4,5-dihydro-5-oxofuran-2-yl)-acetate [RHEA:12348]

Pathway: beta-ketoadipate pathway (aromatic compound metabolism) in Rhizobium oryziradicis.
